GMP biosynthesis in Pseudidiomarina homiensis

Class: Purine metabolism. Proteins placed by automatic annotation (unreviewed entries).

Sub-pathway: GMP from XMP (L-Gln route)
Step 1 of 1: GMP synthase (glutamine-hydrolyzing) (EC 6.3.5.2). Genes: guaA (CWI70_11310, A0A432XUB0)
  XMP + L-glutamine + ATP + H2O = GMP + L-glutamate + AMP + diphosphate + 2 H(+) [RHEA:11680]
